Tetrahydrofolate interconversion in Moraxella macacae 0408225

Class: One-carbon metabolism. Proteins placed by automatic annotation (unreviewed entries).

Member: glycine hydroxymethyltransferase (EC 2.1.2.1). Genes: glyA (MOMA_01275, L2F941)
  (6R)-5,10-methylene-5,6,7,8-tetrahydrofolate + glycine + H2O = (6S)-5,6,7,8-tetrahydrofolate + L-serine [RHEA:15481]
Member: methylenetetrahydrofolate reductase (NADH) (EC 1.5.1.54); methylenetetrahydrofolate reductase [NAD(P)H] (EC 1.5.1.20). Genes: MOMA_07816 (L2F6M7)
  (6S)-5-methyl-5,6,7,8-tetrahydrofolate + NAD(+) = (6R)-5,10-methylene-5,6,7,8-tetrahydrofolate + NADH + H(+) [RHEA:19821]
Member: methylenetetrahydrofolate dehydrogenase (NADP(+)) (EC 1.5.1.5); methenyltetrahydrofolate cyclohydrolase (EC 3.5.4.9). Genes: folD (MOMA_08666, L2F6E0)
  (6R)-5,10-methylene-5,6,7,8-tetrahydrofolate + NADP(+) = (6R)-5,10-methenyltetrahydrofolate + NADPH [RHEA:22812]
  (6R)-5,10-methenyltetrahydrofolate + H2O = (6R)-10-formyltetrahydrofolate + H(+) [RHEA:23700]
